Bacteriochlorophyll biosynthesis in Limimaricola pyoseonensis

Class: Porphyrin-containing compound metabolism. Proteins placed by automatic annotation (unreviewed entries).

Member: magnesium chelatase (EC 6.6.1.1). Genes: SAMN04488567_1210 (A0A1G7B1V5)
  protoporphyrin IX + Mg(2+) + ATP + H2O = Mg-protoporphyrin IX + ADP + phosphate + 3 H(+) [RHEA:13961]
Other members. Genes: SAMN04488567_1198 (A0A1G7B0U3), SAMN04488567_1199 (A0A1G7B3B4)
